Organism: Rhipidura dahli. Proteins placed by automatic annotation (unreviewed entries).

Member: 3-hydroxyisobutyryl-CoA hydrolase (EC 3.1.2.4). Genes: Hibch (RHIDAH_R11060, A0A7K9VSY4)
  3-hydroxy-2-methylpropanoyl-CoA + H2O = 3-hydroxy-2-methylpropanoate + CoA + H(+) [RHEA:20888]

Pathway: L-valine degradation (amino-acid degradation) in Rhipidura dahli.
